Chlorocyclohexane and chlorobenzene degradation in [Clostridium] bolteae (metagenomic species pangenome msp_0009)
Subsystem of Gut microbiome atlas model msp_0009, a genome-scale metabolic model of [Clostridium] bolteae (metagenomic species pangenome msp_0009). It holds 5 reactions.
The model file names no subsystems; reactions are grouped by the subsystem or pathway that their identifiers have in BiGG, VMH, KEGG or MetaCyc, so a group may be only a fragment of its pathway.

1. Chloroacetic acid halidohydrolase (rxn03599), EC 3.8.1.2, 3.8.1.3
   H2O + Chloroacetic acid <=> H+ + Cl- + Glycolate  (cytosol)

2. 1,3,4,6-Tetrachloro-1,4-cyclohexadiene chlorohydrolase (rxn03670), EC 3.8.1.5
   H2O + 1,3,4,6-Tetrachloro-1,4-cyclohexadiene <=> H+ + Cl- + 2,4,5-Trichloro-2,5-cyclohexadiene-1-ol  (cytosol)

3. rxn03671, EC 3.8.1.5
   H2O + 2,4,5-Trichloro-2,5-cyclohexadiene-1-ol <=> H+ + Cl- + 2,5-Dichloro-2,5-cyclohexadiene-1,4-diol  (cytosol)

4. beta-hexachlorocyclohexane halidohydrolase (rxn07484), EC 3.8.1.5
   H2O + beta-BHC <=> H+ + Cl- + beta-2,3,4,5,6-Pentachlorocyclohexanol  (cytosol)

5. beta-2,3,4,5,6-Pentachlorocyclohexanol halidohydrolase (rxn07485), EC 3.8.1.5
   H2O + beta-2,3,4,5,6-Pentachlorocyclohexanol <=> H+ + Cl- + beta-2,3,5,6-Tetrachloro-1,4-cyclohexanediol  (cytosol)